Gluconeogenesis in Tetrasphaera HKS02

Genome GCF_009707485.1 (Actinomycetota); 3 of 6 orthologous groups present.

- PpsA, Phosphoenolpyruvate synthase/pyruvate phosphate dikinase (COG0574; EC 2.7.9.1;EC 2.7.9.2): GKE56_RS15770 (WP_154685351.1, 786 aa)
- PckG, Phosphoenolpyruvate carboxykinase, GTP-dependent (COG1274; EC 4.1.1.32): GKE56_RS12150 (WP_154684767.1, 611 aa)
- SuhB, Archaeal fructose-1,6-bisphosphatase (COG0483; EC 3.1.3.11): GKE56_RS00775 (WP_154682939.1, 262 aa), GKE56_RS06160 (WP_154683787.1, 299 aa), GKE56_RS08915 (WP_154684247.1, 266 aa)
Not found in this genome: PckA (COG1866), Fbp (COG0158), FbpC (COG3855)
